RNA degradation - Candidatus Planktophila vernalis
KEGG pathway pvn03018
Organism: Candidatus Planktophila vernalis (Prokaryotes > Bacteria > Actinomycetota > Planktophila)
Projected from a reference pathway through KEGG orthologs, so not all of it need apply to this organism.
Class: Genetic Information Processing > Folding, sorting and degradation

The correct processing, quality control and turnover of cellular RNA molecules are critical to many aspects in the expression of genetic information. In eukaryotes, two major pathways of mRNA decay exist and both pathways are initiated by poly(A) shortening of the mRNA. In the 5' to 3' pathway, this is followed by decapping which then permits the 5' to 3' exonucleolytic degradation of transcripts. In the 3' to 5' pathway, the exosome, a large multisubunit complex, plays a key role. The exosome exists in archaeal cells, too. In bacteria, endoribonuclease E, a key enzyme involved in RNA decay and processing, organizes a protein complex called degradosome. RNase E or R interacts with the phosphate-dependent exoribonuclease polynucleotide phosphorylase, DEAD-box helicases, and additional factors in the RNA-degrading complex.

## Genes
  A7sIIA15_05135: ribonuclease E [K08300; EC 3.1.26.12]
  A7sIIA15_06085: enolase [K01689; EC 4.2.1.11]
  A7sIIA15_02560: polyribonucleotide nucleotidyltransferase [K00962; EC 2.7.7.8]
  A7sIIA15_01585: transcription termination factor Rho [K03628]
  A7sIIA15_02600: ribonuclease J [K12574; EC 3.1.-.-]
  A7sIIA15_06835: molecular chaperone DnaK [K04043]
  A7sIIA15_01270: chaperonin GroEL [K04077; EC 5.6.1.7]
  A7sIIA15_06305: chaperonin GroEL [K04077; EC 5.6.1.7]
  A7sIIA15_06355: polyphosphate kinase [K00937; EC 2.7.4.1]
  A7sIIA15_06925: poly(A) polymerase [K00974; EC 2.7.7.72, 3.1.3.-, 3.1.4.-]
